Organism: Mus musculus (translated from human by orthology)

Regulation collected from pathway and interaction resources:
Signalling regulators without a cited paper, each activates [this gene product]: Mapk3 [Wang]
Ar (Androgen receptor) induces transcription of [this gene product] [DoRothEA-reviews, ExTRI, DoRothEA confidence A; PMID 17483333, 17721441]
Binding partners, no direction known: Ar [CancerCellMap, Cui2007, HPRD, NetPath, SPIKE, Wang; PMID 10625666]; Nkx3-1 [BioGRID, HINT, HPRD, Lit-BM-17; PMID 18816836, 11809674]

Target: Spdef
Identifier: Q9WTP3
Protein name: SAM pointed domain-containing Ets transcription factor